Organism: Carica papaya
Source: MapMan bin assignment (PLAZA 5.0)

Metabolite transporter (38):
Cpa.g.sc107.4, Cpa.g.sc107.90, Cpa.g.sc11.27, Cpa.g.sc152.2, Cpa.g.sc152.3, Cpa.g.sc152.4, Cpa.g.sc170.17, Cpa.g.sc170.19, Cpa.g.sc19.66, Cpa.g.sc21.71, Cpa.g.sc21.76, Cpa.g.sc269.2, Cpa.g.sc29.67, Cpa.g.sc3.444, Cpa.g.sc3.445, Cpa.g.sc3.446, Cpa.g.sc33.13, Cpa.g.sc394.1, Cpa.g.sc50.123, Cpa.g.sc50.172, Cpa.g.sc55.160, Cpa.g.sc55.57, Cpa.g.sc62.48, Cpa.g.sc62.49, Cpa.g.sc62.50,
Cpa.g.sc6264.1, Cpa.g.sc65.94, Cpa.g.sc65.95, Cpa.g.sc73.21, Cpa.g.sc73.22, Cpa.g.sc73.24, Cpa.g.sc73.51, Cpa.g.sc73.52, Cpa.g.sc74.87, Cpa.g.sc78.24, Cpa.g.sc8.215, Cpa.g.sc80.81, Cpa.g.sc80.83

Metabolite transporter (1):
Cpa.g.sc150.35

Metal-citrate complex transporter (4):
Cpa.g.sc20.190, Cpa.g.sc275.2, Cpa.g.sc5.231, Cpa.g.sc84.57

MapMan bin: Solute transport > carrier-mediated transport > MOP superfamily > MATE family
Identifier: 24.2.4.1
Parent bin: Solute transport > carrier-mediated transport > MOP superfamily
Child terms with annotated genes: Solute transport > carrier-mediated transport > MOP superfamily > MATE family > metabolite transporter (DTX) (38); Solute transport > carrier-mediated transport > MOP superfamily > MATE family > metabolite transporter (EDS5) (1); Solute transport > carrier-mediated transport > MOP superfamily > MATE family > metal-citrate complex transporter (FRD) (4)
